Pathway: Teichoic acid biosynthesis - Mycobacterium shottsii
KEGG pathway msho00552
Organism: Mycobacterium shottsii (Prokaryotes > Bacteria > Actinomycetota > Mycobacterium)
Genes are placed on KEGG's reference pathway by orthology. The organism may not use every step.
Class: Metabolism > Glycan biosynthesis and metabolism

Teichoic acids (TAs) are a class of cell surface glycopolymers found in the cell wall of Gram-positive bacteria. They are anionic polymers consisting of glycerol phosphate (GroP) or ribitol phosphate (RboP) repeat units linked by phosphodiester bonds. There are two types of teichoic acids: wall teichoic acid (WTA), which is attached to peptidoglycan by a disaccharide linkage unit, and lipoteichoic acid (LTA), which is attached to the plasma membrane by the Glc-DAG anchor. The repat units of both WTA and LTA may further be modified by glycosyl residues and/or D-alanine esters, generating structural variations.

## Reactions
  di-trans,poly-cis-Undecaprenyl diphosphate => di-trans,poly-cis-Undecaprenyl phosphate. di-trans,poly-cis-Undecaprenyl diphosphate + H2O <=> di-trans,poly-cis-Undecaprenyl phosphate + Orthophosphate (R05627, EC 3.6.1.27). Catalysed by undecaprenyl-diphosphatase: uppP (MSHO_45740).
  UDP-N-acetyl-D-glucosamine + di-trans,poly-cis-Undecaprenyl phosphate => N-Acetyl-alpha-D-glucosaminyl-diphospho-ditrans,octacis-undecaprenol. UDP-N-acetyl-D-glucosamine + di-trans,poly-cis-Undecaprenyl phosphate <=> N-Acetyl-alpha-D-glucosaminyl-diphospho-ditrans,octacis-undecaprenol + UMP (R12859, EC 2.7.8.33). Catalysed by UDP-GlcNAc:undecaprenyl-phosphate/decaprenyl-phosphate GlcNAc-1-phosphate transferase: wecA (MSHO_00820).

## Compounds on the reference map, across all species
UDP-N-acetyl-alpha-D-glucosamine; Choline; D-Alanine; CDP-choline; Phosphatidylglycerol; CDP-glycerol; Choline phosphate; 1,2-Diacyl-sn-glycerol; CDP-ribitol; di-trans,poly-cis-Undecaprenyl diphosphate; UDP-2-acetamido-4-dehydro-2,6-dideoxyglucose; di-trans,poly-cis-Undecaprenyl phosphate; N-Acetyl-beta-D-mannosaminyl-(1->4)-N-acetyl-alpha-D-glucosaminyl-diphospho-ditrans,octacis-undecaprenol; UDP-D-glucose; UDP-D-galactose; UDP-N-acetyl-D-glucosamine; UDP-N-acetyl-D-galactosamine; UDP-N-acetyl-D-mannosamine; beta-GlcNAc-P-undecaprenol; N-Acetyl-alpha-D-glucosaminyl-diphospho-ditrans,octacis-undecaprenol; 4-O-[(2R)-1-Glycerophospho]-N-acetyl-beta-D-mannosaminyl-(1->4)-N-acetyl-alpha-D-glucosaminyl-diphospho-ditrans,octacis-undecaprenol; PolyGroP-WTA; alpha-Glycosylated WTA; Und-PP-GlcNAc-ManNAc-GroP-RboP; PolyRboP-WTA; beta-Glycosylated WTA; (Ala)1 (Glc)1 (GlcNAc)1 (Gro)1 (ManNAc)1 (Rib-ol)2 (*)1 (P)3 (PP-Und)1; (GlcNAc)1 (Gro)2 (ManNAc)1 (P)2 (PP-Und)1; (GlcNAc)1 (Gro)2 (ManNAc)1 (Rib-ol)1 (*)1 (P)3 (PP-Und)1; alpha-O-GlcNAcylated WTA; (Ala)1 (GlcNAc)2 (Gro)2 (ManNAc)1 (Rib-ol)1 (*)1 (P)3 (PP-Und)1; beta-O-GlcNAcylated WTA; (Ala)1 (GlcNAc)2 (Gro)2 (ManNAc)1 (Rib-ol)1 (*)1 (P)3 (PP-Und)1; (GlcNAc)2 (Gro)2 (ManNAc)1 (Rib-ol)1 (*)1 (P)3 (PP-Und)1; (Ala)1 (GlcNAc)2 (Gro)2 (ManNAc)1 (Rib-ol)1 (*)1 (P)3 (PP-Und)1; (Ala)1 (Glc)1 (GlcNAc)1 (Gro)2 (ManNAc)1 (*)1 (P)2 (PP-Und)1; beta-Glc-DAG; Glc2-DAG; GroP-Glc2DAG; Polyglycerolphosphate lipoteichoic acid; (DAG)1 (Glc)2 (GlcNAc)1 (Gro)2 (*)1 (P)2; (Ala)1 (DAG)1 (Glc)2 (GlcNAc)1 (Gro)2 (*)1 (P)2; alpha-Glc-DAG; GalGlc-DAG; GroP-Gal-Glc-DAG; Polyglycerolphosphate lipoteichoic acid; Und-P-Gal; (DAG)1 (Gal)2 (Glc)1 (Gro)2 (*)1 (P)2; (Ala)1 (DAG)1 (Gal)2 (Glc)1 (Gro)2 (*)1 (P)2; UDP-AATGal; (FucNAc4N)1 (PP-Und)1; (FucNAc4N)1 (Glc)1 (PP-Und)1; (FucNAc4N)1 (Glc)1 (Rib-ol)1 (P)1 (PP-Und)1; (FucNAc4N)1 (GalNAc)1 (Glc)1 (Rib-ol)1 (P)1 (PP-Und)1; (FucNAc4N)1 (GalNAc)2 (Glc)1 (Rib-ol)1 (P)1 (PP-Und)1; (Cho)1 (FucNAc4N)1 (GalNAc)2 (Glc)1 (Rib-ol)1 (P)2 (PP-Und)1; (Cho)2 (FucNAc4N)1 (GalNAc)2 (Glc)1 (Rib-ol)1 (P)3 (PP-Und)1; (Cho)4 (FucNAc4N)2 (GalNAc)4 (Glc)2 (Rib-ol)2 (*)1 (P)6 (PP-Und)1; (Cho)4 (DAG)1 (FucNAc4N)2 (GalNAc)4 (Glc)3 (Rib-ol)2 (*)1 (P)6

## Related pathways
  Glycerolipid metabolism; Terpenoid backbone biosynthesis
